Carbohydrate-active enzymes of one genome, by CAZy family (JGI protein ids).
Glycoside Hydrolases (GH) in 316 proteins; GlycosylTransferases (GT) in 110 proteins; Polysaccharide Lyases (PL) in 14 proteins; Carbohydrate Esterases (CE) in 55 proteins; Auxiliary Activitys (AA) in 129 proteins; Carbohydrate-Binding Modules (CBM) in 78 proteins

GH1 (5): 294998; 330433; 294511; 213267; 295926
GH2 (10): 67549; 357690; 346785; 242491; 290493; 237375; 291539; 259900; 296213; 330509
GH3 (22): 318894; 282455; 4026; 329341; 327026; 298568; 326652; 253753; 291132; 288250; 298357; 208938; 263977; 363258; 245015; 336200; 363909; 259348; 295816; 266414; 287748; 327069
GH5 (21): 339072; 321260; 350365; 87487; 265794; 232733; 296860; 337926; 295824; 277728; 313509; 283450; 337949; 328991; 212017; 318129; 366023; 293499; 315217; 362204; 366442
GH6 (4): 56427; 229169; 272926; 245479
GH7 (4): 311682; 217425; 270238; 153778
GH10 (6): 210061; 298821; 320732; 277138; 356191; 213278
GH11 (9): 333916; 363770; 215156; 358457; 301811; 42514; 355168; 250288; 207756
GH12 (3): 365437; 359024; 345214
GH13 (5): 344931; 263412; 317659; 316674; 313929
GH13+CBM20 (1): 217423
GH13+GH133 (1): 331025
GH13+GT5 (2): 282016; 322608
GH15 (2): 270346; 293359
GH15+CBM20 (2): 304709; 271508
GH16 (16): 30982; 315893; 121801; 218664; 9400; 344521; 84221; 298772; 300545; 356098; 227172; 361085; 279478; 254638; 357810; 72936
GH17 (7): 329721; 113154; 48098; 189411; 281285; 287217; 303998
GH18 (9): 238772; 272183; 65793; 290122; 312944; 356896; 244800; 282075; 344901
GH18+CBM18 (1): 335435
GH20 (4): 329632; 363814; 297812; 278922
GH24 (1): 303502
GH27 (5): 263623; 348212; 253976; 357669; 69965
GH27+CBM35 (2): 330555; 330675
GH28 (6): 298615; 36210; 277850; 269017; 343807; 224097
GH29 (2): 382569; 290249
GH30 (3): 330619; 356386; 354234
GH31 (10): 317930; 379574; 258863; 345972; 352738; 298327; 287398; 294376; 373589; 39248
GH32 (3): 285487; 298968; 323587
GH33 (1): 292409
GH35 (4): 327640; 366876; 340667; 277882
GH36 (4): 277255; 354053; 91815; 211687
GH37 (2): 335186; 269574
GH38 (1): 287993
GH39 (1): 278573
GH43 (7): 96113; 293527; 241971; 297048; 308670; 372908; 381964
GH43+CBM35 (2): 311683; 379608
GH43+CBM6 (1): 154014
GH43+CBM91 (10): 362491; 287341; 266016; 367269; 265322; 270560; 276581; 185423; 241020; 287374
GH43+GH43 (1): 131770
GH45 (2): 28352; 35400
GH45+CBM1+CBM1+CBM1 (1): 345951
GH47 (10): 291274; 262847; 321109; 337361; 355904; 259681; 291156; 255344; 248129; 250363
GH51 (2): 263616; 97085
GH53 (1): 16033
GH54+CBM42 (1): 368645
GH55 (3): 291049; 305412; 292583
GH62 (4): 346332; 98845; 381177; 289209
GH63 (1): 246814
GH64 (1): 134696
GH65+CBMnc (1): 293716
GH67 (1): 269700
GH71 (3): 268349; 253765; 347022
GH72 (5): 214518; 270483; 284080; 273302; 284632
GH72+CBM43 (2): 333891; 339955
GH76 (6): 230466; 225997; 317527; 253732; 316104; 58871
GH78 (7): 367333; 287370; 264979; 265333; 276729; 279875; 281936
GH79 (3): 244439; 357643; 270201
GH81 (2): 80736; 290282
GH85 (1): 247037
GH88 (1): 380740
GH92 (5): 339399; 256300; 373363; 306245; 241438
GH93 (3): 212954; 229537; 100738
GH94 (1): 57657
GH95 (1): 364396
GH105 (3): 290128; 295255; 374087
GH114 (2): 37681; 184912
GH114+CBM1 (1): 210185
GH115 (2): 372655; 382276
GH125 (3): 215680; 304855; 323852
GH127 (1): 282792
GH128 (5): 234271; 293486; 210051; 233218; 290782
GH131 (2): 293321; 365204
GH132 (1): 60646
GH135 (4): 262186; 243976; 269948; 37708
GH139 (1): 337349
GH141 (1): 284901
GH142 (1): 333323
GH146 (1): 325187
GH152 (1): 290883
GH154 (2): 266568; 230053
GHnc (7): 234724; 324225; 331230; 297825; 230866; 327561; 323657
GT1 (12): 258976; 212311; 294821; 377061; 296480; 283475; 322588; 248578; 314706; 363917; 364947; 297329
GT2 (16): 273526; 295350; 271624; 349738; 48747; 355974; 262462; 52581; 245663; 215599; 296282; 121788; 326299; 362088; 325599; 289276
GT3 (1): 267315
GT4 (7): 344359; 286123; 257894; 251897; 254668; 270734; 377599
GT8 (7): 294780; 292098; 291740; 285003; 289674; 381340; 224073
GT15 (3): 294362; 381369; 215425
GT20 (3): 330804; 294746; 248233
GT21 (1): 290407
GT22 (4): 329131; 320680; 238089; 291972
GT24 (1): 285824
GT31 (1): 110659
GT32 (4): 136439; 292049; 294782; 346151
GT33 (1): 277323
GT34 (5): 12801; 374192; 342128; 298487; 378915
GT35 (1): 272064
GT39 (3): 240137; 129833; 322168
GT41 (1): 120729
GT48 (1): 63053
GT50 (1): 240496
GT55 (1): 16765
GT57 (2): 9156; 379969
GT58 (1): 330707
GT59 (1): 54476
GT62 (3): 314749; 258728; 319955
GT66 (1): 263918
GT69 (1): 255450
GT71 (1): 290395
GT76 (1): 328876
GT90 (3): 109873; 319847; 223920
GTnc (20): 30360; 309803; 331526; 235221; 228811; 213336; 218453; 345042; 298466; 284817; 357813; 364800; 337966; 296631; 295965; 288933; 380611; 24590; 368592; 136472
PL1 (4): 222517; 230894; 375014; 269383
PL3 (2): 249332; 249035
PL4 (3): 325693; 212390; 332857
PL7 (1): 369377
PL20 (1): 242895
PL26 (1): 287729
PL35 (1): 243209
PL42 (1): 98310
CE1 (6): 318594; 288080; 220623; 307165; 99202; 241579
CE2 (1): 215530
CE3 (4): 306571; 307218; 318458; 227495
CE4 (5): 342471; 295286; 223072; 354070; 335565
CE4+CBM18+CBM18 (1): 295700
CE5 (15): 276737; 367508; 288851; 274666; 155395; 219650; 287383; 370233; 251354; 44824; 294704; 299253; 357116; 216525; 27179
CE8 (2): 87158; 374615
CE8+CE8+CE8+CE8 (1): 358739
CE9 (2): 293985; 279197
CE12 (3): 346784; 316662; 368998
CE15 (1): 324813
CE16 (2): 50708; 109057
CEnc (3): 279866; 318455; 113951
AA1 (13): 101561; 211045; 258487; 294641; 16589; 343545; 24095; 256214; 294983; 314860; 81659; 321074; 101701
AA2 (5): 277177; 284039; 218818; 333379; 231003
AA3 (38): 315096; 225929; 81603; 33498; 380424; 278957; 330737; 261684; 362703; 52807; 265565; 363150; 328936; 326287; 255351; 352318; 242864; 265353; 302240; 209804; 242105; 270541; 268906; 208603; 361401; 288387; 362554; 222896; 266981; 66074; 214548; 332279; 365085; 261153; 222280; 262713; 264365; 330044
AA4 (2): 328454; 237345
AA5 (6): 216041; 361435; 242847; 223089; 142403; 296107
AA6 (1): 238662
AA7 (2): 26590; 377285
AA8 (3): 359776; 313217; 359404
AA8+AA12 (2): 322476; 360005
AA8+AA3+CBM1 (2): 282110; 214351
AA9 (32): 337532; 313294; 364463; 313166; 320423; 135049; 370714; 356206; 265558; 132294; 241883; 345282; 100958; 203835; 342505; 318454; 254321; 139636; 284085; 343338; 346252; 212588; 375929; 307750; 370375; 234093; 364029; 111973; 329849; 153083; 334598; 240564
AA9+CBM1 (5): 236404; 310256; 333607; 306352; 255593
AA11 (5): 307187; 356642; 323878; 97653; 73286
AA12 (1): 349481
AA13+CBM20 (1): 292194
AA14 (1): 325541
AA16 (2): 316132; 95050
AAnc (1): 325788
CBM1 (2): 349960; 226852
CBM1+GH10 (3): 305302; 38002; 360544
CBM1+GH6 (1): 214192
CBM18 (4): 369732; 310315; 374813; 298422
CBM18+AA1 (1): 267087
CBM18+CBM18 (2): 110359; 367719
CBM18+CBM18+AA7 (1): 246350
CBM18+CBM18+CBM18 (2): 253298; 332796
CBM18+CBM18+CBM18+AA5 (1): 323207
CBM18+CBM18+CBM18+CBM18+CBM18+CBM18 (1): 278597
CBM18+CBM18+CBM18+CE4 (1): 349697
CBM18+CE4 (3): 337488; 231425; 292781
CBM18+CE4+CBM18+CBM18 (3): 260475; 222292; 93377
CBM18+CE4+CBM18+CBM18+CBM18 (1): 18557
CBM18+GH16 (1): 330253
CBM18+GH18 (3): 194643; 356893; 236443
CBM21 (1): 40405
CBM48 (2): 67005; 247276
CBM48+GH13 (1): 315583
CBM50 (2): 295719; 215037
CBM50+CBM50 (3): 236401; 330858; 314973
CBM50+CBM50+CBM50+CBM50 (1): 364746
CBM63 (1): 117578
CBM87+CE18 (1): 318729
CBMnc (2): 214187; 324837

Together, these records describe Stagonospora sp. SRC1lsM3a v1.0 (Stasp1).